Protein biosynthesis > organelle machinery > plastidial ribosome > small ribosomal subunit proteome > component psRPS10
Petunia axillaris, MapMan bin assignment (PLAZA 5.0)

Identifier: 17.7.2.2.10
Parent bin: Protein biosynthesis > organelle machinery > plastidial ribosome > small ribosomal subunit proteome

Genes assigned to this bin (1):
- Peaxi162Scf00900g00010
